One subsystem of EMBL GEMs Leuconostoc kimchii IMSNU 11154, a genome-scale metabolic model of Leuconostoc kimchii IMSNU 11154: 21 reactions and 14 genes.
The model file names no subsystems; reactions are grouped by the subsystem or pathway that their identifiers have in BiGG, VMH, KEGG or MetaCyc, so a group may be only a fragment of its pathway.

1. 4-aminobutyrate transaminase, EC 2.6.1.19
   4-Aminobutanoate + 2-Oxoglutarate → L-Glutamate + Succinic semialdehyde  (cytosol)
   Genes: WP_013102679.1

2. N-acetylglutamate synthase, EC 2.3.1.1
   Acetyl-CoA + L-Glutamate → N-Acetyl-L-glutamate + CoA + H+  (cytosol)
   Genes: WP_013103316.1

3. Acetylglutamate kinase, EC 2.7.2.8
   N-Acetyl-L-glutamate + ATP → N-Acetyl-L-glutamyl 5-phosphate + ADP  (cytosol)
   Genes: WP_041762805.1

4. N-acetyl-g-glutamyl-phosphate reductase, EC 1.2.1.38
   N-Acetyl-L-glutamate 5-semialdehyde + NADP+ + Phosphate ⇌ N-Acetyl-L-glutamyl 5-phosphate + H+ + NADPH  (cytosol)
   Genes: WP_013103317.1

5. Acetylornithine transaminase, EC 2.6.1.11
   N2-Acetyl-L-ornithine + 2-Oxoglutarate ⇌ N-Acetyl-L-glutamate 5-semialdehyde + L-Glutamate  (cytosol)
   Genes: WP_013103314.1

6. Glutamate 5-kinase, EC 2.7.2.11
   ATP + L-Glutamate → ADP + L-Glutamate 5-phosphate  (cytosol)
   Genes: WP_013103166.1

7. Glutamate-5-semialdehyde dehydrogenase, EC 1.2.1.41
   L-Glutamate 5-phosphate + H+ + NADPH → L-Glutamate 5-semialdehyde + NADP+ + Phosphate  (cytosol)
   Genes: WP_013103167.1

8. L-glutamate 5-semialdehyde dehydratase (spontaneous)
   L-Glutamate 5-semialdehyde → 1-Pyrroline-5-carboxylate + H+ + H2O  (cytosol)
   Genes: none (spontaneous)

9. Pyrroline-5-carboxylate reductase, EC 1.5.1.2
   1-Pyrroline-5-carboxylate + 2 H+ + NADPH → NADP+ + L-Proline  (cytosol)
   Genes: WP_013103525.1

10. Succinate-semialdehyde dehydrogenase (NAD), EC 1.2.1.24
   H2O + NAD+ + Succinic semialdehyde → 2 H+ + NADH + Succinate  (cytosol)
   Genes: WP_013103730.1

11. Succinate-semialdehyde dehydrogenase (NADP), EC 1.2.1.79
   H2O + NADP+ + Succinic semialdehyde → 2 H+ + NADPH + Succinate  (cytosol)
   Genes: WP_013103730.1

12. Adenosylmethionine decarboxylase, EC 4.1.1.50
   S-Adenosyl-L-methionine + H+ → S-Adenosylmethioninamine + CO2  (cytosol)

13. Spermidine synthase, EC 2.5.1.16
   S-Adenosylmethioninamine + Putrescine → 5-Methylthioadenosine + H+ + Spermidine  (cytosol)

14. 5  methylthioadenosine phosphorylase, EC 2.4.2.28
   5-Methylthioadenosine + Phosphate → Adenine + 5-Methylthio-5-deoxy-D-ribose 1-phosphate  (cytosol)

15. 5-methylthioribose-1-phosphate isomerase, EC 5.3.1.23
   5-Methylthio-5-deoxy-D-ribose 1-phosphate ⇌ 5-Methylthio-5-deoxy-D-ribulose 1-phosphate  (cytosol)

16. 5-Methylthio-5-deoxy-D-ribulose 1-phosphate dehydratase, EC 4.2.1.109
   5-Methylthio-5-deoxy-D-ribulose 1-phosphate → H2O + 2,3-diketo-5-methylthio-1-phosphopentane  (cytosol)

17. 2,3-diketo-5-methylthio-1-phosphopentane degradation reaction
   3 H2O + 2 NAD+ + 2,3-diketo-5-methylthio-1-phosphopentane → Formate + 4 H+ + 2 NADH + Phosphate + 2-keto-4-methylthiobutyrate  (cytosol)

18. Carbamoyl-phosphate synthase (glutamine-hydrolysing), EC 6.3.5.5
   2 ATP + L-Glutamine + H2O + Bicarbonate → 2 ADP + Carbamoyl phosphate + L-Glutamate + 2 H+ + Phosphate  (cytosol)
   Genes: WP_013102392.1 and WP_013102393.1

19. Ornithine carbamoyltransferase, EC 2.1.3.3
   Carbamoyl phosphate + Ornithine ⇌ L-Citrulline + H+ + Phosphate  (cytosol)
   Genes: WP_013103882.1

20. Argininosuccinate synthase, EC 6.3.4.5
   L-Aspartate + ATP + L-Citrulline → AMP + N(omega)-(L-Arginino)succinate + H+ + Diphosphate  (cytosol)
   Genes: WP_013103880.1

21. Argininosuccinate lyase, EC 4.3.2.1
   N(omega)-(L-Arginino)succinate ⇌ L-Arginine + Fumarate  (cytosol)
   Genes: WP_013103881.1

Genes: WP_013102679.1, WP_041762805.1, WP_013103316.1, WP_013103314.1, WP_013103317.1, WP_013103881.1, WP_013103880.1, WP_013102392.1, WP_013102393.1, WP_013103167.1, WP_013103166.1, WP_013103882.1, WP_013103525.1, WP_013103730.1

Subsystem: Arginine and proline metabolism